Organism: Marchantia polymorpha
Source: MapMan bin assignment (MapMan store resource 538)

Genes assigned to this bin (1):
- mapoly0043s0110

MapMan bin: Photosynthesis > photophosphorylation > cytochrome b6/f complex > component PetM/VII
Identifier: 1.1.2.7
Parent bin: Photosynthesis > photophosphorylation > cytochrome b6/f complex
